Organism: Lupinus albus
Source: MapMan bin assignment (PLAZA 5.0)

Genes assigned to this bin (3):
- Lalb_Chr04g0249011
- Lalb_Chr10g0106481
- Lalb_Chr17g0348121

MapMan bin: Photosynthesis > photophosphorylation > photosystem II > PS-II complex > oxygen-evolving center (OEC) extrinsic components > component OEC23/PsbP
Identifier: 1.1.1.2.2.2
Parent bin: Photosynthesis > photophosphorylation > photosystem II > PS-II complex > oxygen-evolving center (OEC) extrinsic components
